Organism: Triticum dicoccoides
Source: MapMan bin assignment (PLAZA 5.0)

Replication host factor (5):
- LOC119317447 (tobamovirus multiplication protein 3-like)
- TRIDC2AG036010
- TRIDC6BG046870
- TRIDC1BG035960
- TRIDC2BG041480

Replication host factor (2):
- LOC119267329 (tobamovirus multiplication protein 2A-like)
- LOC119329893 (tobamovirus multiplication protein 2A-like)

Replication host factor (2):
TRIDC1AG032120, TRIDC1BG037510

Small GTPase (4):
LOC119317770, LOC119323395, TRIDC4AG006240, TRIDC4BG044990

MapMan bin: External stimuli response > virus > tobamovirus multiplication
Identifier: 26.11.2
Parent bin: External stimuli response > virus
Child terms with annotated genes: External stimuli response > virus > tobamovirus multiplication > replication host factor (TOM1) (5); External stimuli response > virus > tobamovirus multiplication > replication host factor (TOM2A) (2); External stimuli response > virus > tobamovirus multiplication > replication host factor (TOM2B) (2); External stimuli response > virus > tobamovirus multiplication > small GTPase (ARL8) (4)
